Transport in Brachyspira hyodysenteriae ATCC 27164 B 78
Subsystem of EMBL GEMs Brachyspira hyodysenteriae ATCC 27164 B 78, a genome-scale metabolic model of Brachyspira hyodysenteriae ATCC 27164 B 78. It holds 61 reactions and 58 genes.
The model file names no subsystems; reactions are grouped by the subsystem or pathway that their identifiers have in BiGG, VMH, KEGG or MetaCyc, so a group may be only a fragment of its pathway.

- 3'-AMP [extracellular space] + H+ [extracellular space] <-> H+ [cytosol] + 3'-AMP [cytosol]. 3  AMP transport inout via proton symport, no gene assigned.
- 3'-cmp [extracellular space] + H+ [extracellular space] <-> H+ [cytosol] + 3'-cmp [cytosol]. 3  CMP transport in via proton symport, no gene assigned.
- 3'-GMP [extracellular space] + H+ [extracellular space] <-> H+ [cytosol] + 3'-GMP [cytosol]. Guanosine 3  phsophate transport inout via proton symport, no gene assigned.
- 3'-UMP [extracellular space] + H+ [extracellular space] <-> H+ [cytosol] + 3'-UMP [cytosol]. 3  UMP transport in via proton symport, no gene assigned.
- 5-Methylthio-D-ribose [extracellular space] + H+ [extracellular space] <-> 5-Methylthio-D-ribose [cytosol] + H+ [cytosol]. 5 Methylthio D ribose transport inout via proton symport, no gene assigned.
- L Arabinitol [extracellular space] <-> L Arabinitol [cytosol]. L arabinitol transport via passive diffusion, no gene assigned.
- Phosphoenolpyruvate [cytosol] + N-Acetyl-D-glucosamine [extracellular space] -> N-Acetyl-D-glucosamine 6-phosphate [cytosol] + Pyruvate [cytosol]. N-Acetyl-D-glucosamine transport via PEP:Pyr PTS, encoded by BHYOB78_RS05570 or (BHYOB78_RS05570 and ptsP and BHYOB78_RS11390).
- N-Acetyl-D-mannosamine [extracellular space] + H+ [extracellular space] -> N-Acetyl-D-mannosamine [cytosol] + H+ [cytosol]. N acetyl D mannosamine proton symport, no gene assigned.
- Putrescine [cytosol] + Agmatine [periplasm] <-> Agmatine [cytosol] + Putrescine [periplasm]. Agmatine/putrescine antiporter (periplasm), no gene assigned.
- L-Arabinose [extracellular space] + H+ [extracellular space] <-> L-Arabinose [cytosol] + H+ [cytosol]. L-arabinose transport via proton symport, encoded by BHYOB78_RS02225.
- L-Aspartate [extracellular space] + H+ [extracellular space] <-> L-Aspartate [cytosol] + H+ [cytosol]. L aspartate reversible transport via proton symport, encoded by BHYOB78_RS12250.
- ATP [cytosol] + Calcium [cytosol] + H2O [cytosol] -> ADP [cytosol] + H+ [cytosol] + Phosphate [cytosol] + Calcium [extracellular space]. Calcium efflux  via ABC system (EC 3.6.3, 3.6.3.8), encoded by BHYOB78_RS05365.
- ATP [cytosol] + Cadmium [cytosol] + H2O [cytosol] -> ADP [cytosol] + H+ [cytosol] + Phosphate [cytosol] + Cadmium [extracellular space]. Cadmium transport out via ABC system (EC 3.6.3.46), encoded by BHYOB78_RS09680.
- ATP [cytosol] + H2O [cytosol] + Cellulose (n=6 repeating units) [extracellular space] -> ADP [cytosol] + H+ [cytosol] + Phosphate [cytosol] + Cellulose (n=6 repeating units) [cytosol]. Oligo-cellulose (6) transport via ABC system, no gene assigned.
- Citrate [extracellular space] + H+ [extracellular space] + Nickel [extracellular space] -> Citrate [cytosol] + H+ [cytosol] + Nickel [cytosol]. Citrate transport in via Ni complex, no gene assigned.
- Co2+ [cytosol] <-> Co2+ [extracellular space]. Cobalt (Co+2) transport via diffusion (extracellular to cytoplasm), no gene assigned.
- H+ [extracellular space] + Chromate [cytosol] -> H+ [cytosol] + Chromate [extracellular space]. Chromate transport out via proton antiport, encoded by BHYOB78_RS12870.
- ATP [cytosol] + Cu2+ [cytosol] + H2O [cytosol] -> ADP [cytosol] + H+ [cytosol] + Phosphate [cytosol] + Cu2+ [extracellular space]. Copper export via ATPase (EC 3.6.3.4), encoded by BHYOB78_RS13060.
- D-Alanine [extracellular space] + H+ [extracellular space] <-> D-Alanine [cytosol] + H+ [cytosol]. D-alanine transport via proton symport, encoded by BHYOB78_RS07085 or BHYOB78_RS12970 or BHYOB78_RS13165.
- ATP [cytosol] + H2O [cytosol] + Cys-Gly [extracellular space] -> ADP [cytosol] + Cys-Gly [cytosol] + H+ [cytosol] + Phosphate [cytosol]. Dipeptide transport via ABC system  cgly, encoded by BHYOB78_RS07715 and BHYOB78_RS09420 and BHYOB78_RS03585 and BHYOB78_RS03575.
- H+ [extracellular space] + D-Serine [extracellular space] <-> H+ [cytosol] + D-Serine [cytosol]. D-serine transport via proton symport, encoded by BHYOB78_RS12970.
- Ethanolamine [extracellular space] + H+ [extracellular space] -> Ethanolamine [cytosol] + H+ [cytosol]. Ethanolamine transport inout via proton symport, encoded by BHYOB78_RS07025.
- ATP [cytosol] + H2O [cytosol] + Fe2+ [extracellular space] -> ADP [cytosol] + Fe2+ [cytosol] + H+ [cytosol] + Phosphate [cytosol]. Iron (II) transport via ABC system, encoded by feoB or ychF.
- H+ [extracellular space] + Folate [extracellular space] <-> H+ [cytosol] + Folate [cytosol]. Folate transport via proton simport, no gene assigned.
- Phosphoenolpyruvate [cytosol] + D-Fructose [extracellular space] -> D-Fructose 1-phosphate [cytosol] + Pyruvate [cytosol]. D-fructose transport via PEP:Pyr PTS, encoded by BHYOB78_RS09415 or BHYOB78_RS00475.
- ATP [cytosol] + H2O [cytosol] + D-Galactose [extracellular space] -> ADP [cytosol] + D-Galactose [cytosol] + H+ [cytosol] + Phosphate [cytosol]. D-galactose transport via ABC system (EC 3.6.3.17), encoded by mglC and mglA and BHYOB78_RS03680.
- Phosphoenolpyruvate [cytosol] + Galactitol [extracellular space] -> Galactitol 1-phosphate [cytosol] + Pyruvate [cytosol]. Galactitol transport via PEP:Pyr PTS, no gene assigned.
- Phosphoenolpyruvate [cytosol] + D-Glucosamine [extracellular space] -> D-Glucosamine 6-phosphate [cytosol] + Pyruvate [cytosol]. D-glucosamine transport via PEP:Pyr PTS, encoded by ptsP and BHYOB78_RS13130 and BHYOB78_RS13135 and BHYOB78_RS13125 and BHYOB78_RS11390.
- Phosphoenolpyruvate [cytosol] + D-Glucose [extracellular space] -> D-Glucose 6-phosphate [cytosol] + Pyruvate [cytosol]. D-glucose transport via PEP:Pyr PTS, encoded by ptsP and BHYOB78_RS13130 and BHYOB78_RS13135 and BHYOB78_RS13125 and BHYOB78_RS11390.
- ATP [cytosol] + H2O [cytosol] + L-Glutamate [extracellular space] -> ADP [cytosol] + L-Glutamate [cytosol] + H+ [cytosol] + Phosphate [cytosol]. L-glutamate transport via ABC system (EC 3.6.3.21), encoded by BHYOB78_RS12145 and BHYOB78_RS12140.
- L-Glutamate [extracellular space] + H+ [extracellular space] <-> L-Glutamate [cytosol] + H+ [cytosol]. L glutamate transport via proton symport  reversible, encoded by BHYOB78_RS12250 or BHYOB78_RS08580.
- ATP [cytosol] + H2O [cytosol] + Beta-1,3/1,4-glucan (Barley, n=6, Glc beta1->3,4 Glc) [extracellular space] -> ADP [cytosol] + H+ [cytosol] + Phosphate [cytosol] + Beta-1,3/1,4-glucan (Barley, n=6, Glc beta1->3,4 Glc) [cytosol]. Glucan transport via ATP transporter, no gene assigned.
- ATP [cytosol] + H2O [cytosol] + Beta-1,3/1,4-glucan (Barley, n=4, Glc beta1->3,4 Glc) [extracellular space] -> ADP [cytosol] + H+ [cytosol] + Phosphate [cytosol] + Beta-1,3/1,4-glucan (Barley, n=4, Glc beta1->3,4 Glc) [cytosol]. Glucan transport via ATP transporter, no gene assigned.
- L-Glutamate [extracellular space] + Sodium [extracellular space] -> L-Glutamate [cytosol] + Sodium [cytosol]. Na+/glutamate symport, encoded by BHYOB78_RS12250 or BHYOB78_RS00735.
- Glycerol [extracellular space] -> Glycerol [cytosol]. Glycerol transport via uniport (facilitated diffusion), encoded by BHYOB78_RS00840.
- Indole 3 acetaldehyde [cytosol] <-> Indole 3 acetaldehyde [extracellular space]. Indoleacetaldehyde transport  extracellular, no gene assigned.
- H+ [extracellular space] + L-Isoleucine [extracellular space] <-> H+ [cytosol] + L-Isoleucine [cytosol]. L isoleucine reversible transport via proton symport, encoded by BHYOB78_RS09320 and BHYOB78_RS09325.
- H+ [extracellular space] + Myo-Inositol [extracellular space] <-> H+ [cytosol] + Myo-Inositol [cytosol]. Inositol transport in via proton symport, no gene assigned.
- H+ [extracellular space] + L-Leucine [extracellular space] <-> H+ [cytosol] + L-Leucine [cytosol]. L leucine reversible transport via proton symport, encoded by BHYOB78_RS09320 and BHYOB78_RS09325.
- ATP [cytosol] + H2O [cytosol] + Laminaribiose [extracellular space] -> ADP [cytosol] + H+ [cytosol] + Phosphate [cytosol] + Laminaribiose [cytosol]. Laminoribiose transport via ABC-transporter, no gene assigned.
- L-Lactate [cytosol] + Sodium [cytosol] + 2 H+ [extracellular space] + L-Malate [extracellular space] -> 2 H+ [cytosol] + L-Malate [cytosol] + L-Lactate [extracellular space] + Sodium [extracellular space]. Malate HNa lactate antiporter, encoded by nhaC.
- H+ [periplasm] + L-Malate [periplasm] <-> H+ [cytosol] + L-Malate [cytosol]. Malate transport via diffusion (periplasm to cytosol), no gene assigned.
- Phosphoenolpyruvate [cytosol] + D-Mannose [extracellular space] -> D-Mannose 6-phosphate [cytosol] + Pyruvate [cytosol]. D-mannose transport via PEP:Pyr PTS, encoded by BHYOB78_RS04695 or (ptsP and BHYOB78_RS13130 and BHYOB78_RS13135 and BHYOB78_RS13125 and BHYOB78_RS11390).
- ATP [cytosol] + H2O [cytosol] + L-Methionine [extracellular space] -> ADP [cytosol] + H+ [cytosol] + L-Methionine [cytosol] + Phosphate [cytosol]. L-methionine transport via ABC system, encoded by BHYOB78_RS13070 and BHYOB78_RS13100 and BHYOB78_RS13075.
- Magnesium [extracellular space] -> Magnesium [cytosol]. Magnesium transport in/out via permease (no H+), encoded by mgtE.
- ATP [cytosol] + H2O [cytosol] + Molybdate [extracellular space] -> ADP [cytosol] + H+ [cytosol] + Molybdate [cytosol] + Phosphate [cytosol]. Molybdate transport via ABC system (EC 3.6.3.29), encoded by modA and modB and BHYOB78_RS06835.
- ATP [cytosol] + H2O [cytosol] + Methanesulfonate [extracellular space] -> ADP [cytosol] + H+ [cytosol] + Methanesulfonate [cytosol] + Phosphate [cytosol]. Methanesulfonate transport via ABC system, encoded by BHYOB78_RS05790 and BHYOB78_RS05810 and BHYOB78_RS06170.
- ATP [cytosol] + H2O [cytosol] + Phosphate [extracellular space] -> ADP [cytosol] + H+ [cytosol] + 2 Phosphate [cytosol]. Phosphate transport via ABC system (EC 3.6.3.27), encoded by pstB.
- 3 Sodium [extracellular space] + Phosphate [extracellular space] -> 3 Sodium [cytosol] + Phosphate [cytosol]. Phosphate transport in/out via three Na+ symporter, encoded by BHYOB78_RS04905.
- H+ [extracellular space] + D-O-Phosphoserine [extracellular space] <-> H+ [cytosol] + D-O-Phosphoserine [cytosol]. D O Phosphoserine transport inout via proton symport, no gene assigned.
- H+ [extracellular space] + Raffinose [extracellular space] -> H+ [cytosol] + Raffinose [cytosol]. Raffinose transport in via proton symport, no gene assigned.
- 3 H+ [cytosol] + NAD+ [cytosol] + Ferredoxin (reduced form 4:2) [cytosol] -> NADH [cytosol] + 2 H+ [extracellular space] + Ferredoxin (oxidized form 4:2) [cytosol]. Ferredoxin:NAD oxidoreductase ( 2 protons traslocation), encoded by BHYOB78_RS09255 and rsxA and rsxE and rsxC and BHYOB78_RS12690 and BHYOB78_RS12685.
- Sulfur [extracellular space] <-> Sulfur [cytosol]. Sulfur diffusion, spontaneous (no gene).
- Phosphoenolpyruvate [cytosol] + Sucrose [extracellular space] -> Pyruvate [cytosol] + Sucrose 6-phosphate [cytosol]. Sucrose transport via PEP:Pyr PTS, encoded by BHYOB78_RS04580.
- Phosphoenolpyruvate [cytosol] + Trehalose [extracellular space] -> Pyruvate [cytosol] + Alpha,alpha'-Trehalose 6-phosphate [cytosol]. Trehalose transport via PEP:Pyr PTS (EC 2.7.1.69), encoded by BHYOB78_RS05560 and ptsP and treP and BHYOB78_RS11390.
- H+ [extracellular space] + Urate [extracellular space] <-> H+ [cytosol] + Urate [cytosol]. Urate permease, encoded by BHYOB78_RS04495.
- H+ [extracellular space] + L-Valine [extracellular space] <-> H+ [cytosol] + L-Valine [cytosol]. L valine reversible transport via proton symport, encoded by BHYOB78_RS09320 and BHYOB78_RS09325.
- H+ [extracellular space] + Xanthine [extracellular space] -> H+ [cytosol] + Xanthine [cytosol]. Xanthine transport in via proton symport, encoded by BHYOB78_RS04495.
- ATP [cytosol] + H2O [cytosol] + Xylotriose [extracellular space] -> ADP [cytosol] + H+ [cytosol] + Phosphate [cytosol] + Xylotriose [cytosol]. Xylotriose ABC transport, no gene assigned.
- ATP [cytosol] + H2O [cytosol] + Xylan (4 backbone units, 1 glcur side chain) [extracellular space] -> ADP [cytosol] + H+ [cytosol] + Phosphate [cytosol] + Xylan (4 backbone units, 1 glcur side chain) [cytosol]. Oligo-xylan ABC transport, no gene assigned.
- ATP [cytosol] + H2O [cytosol] + Xylobiose [extracellular space] -> ADP [cytosol] + H+ [cytosol] + Phosphate [cytosol] + Xylobiose [cytosol]. Xylobiose ABC transport, no gene assigned.